A KEGG organism pathway
Organism: Ferrovum myxofaciens (Prokaryotes > Bacteria > Betaproteobacteria > Ferrovum)
Projected from a reference pathway through KEGG orthologs, so not all of it need apply to this organism.

Genes
* recJ (HO273_00800): single-stranded-DNA-specific exonuclease RecJ [K07462; EC 3.1.-.-]
* ssb (HO273_09125): single-stranded DNA-binding protein [K03111]
* recO (HO273_02440): DNA repair protein RecO [K03584]
* recR (HO273_04705): recombination protein RecR [K06187]
* recA (HO273_06190): recombinase RecA [K03553]
* polA (HO273_06555): DNA polymerase I [K02335; EC 2.7.7.7]
* ruvA (HO273_09995): Holliday junction branch migration protein RuvA [K03550]
* ruvB (HO273_10000): Holliday junction branch migration DNA helicase RuvB [K03551; EC 5.6.2.4]
* ruvC (HO273_09990): crossover junction endodeoxyribonuclease RuvC [K01159; EC 3.1.21.10]
* recG (HO273_07965): ATP-dependent DNA helicase RecG [K03655; EC 5.6.2.4]
* HO273_10895: DUF4062 domain-containing protein [K03655; EC 5.6.2.4]
* recB (HO273_06155): exodeoxyribonuclease V subunit beta [K03582; EC 3.1.11.5]
* recC (HO273_06150): exodeoxyribonuclease V subunit gamma [K03583; EC 3.1.11.5]
* HO273_00085: ATP-dependent RecD-like DNA helicase [K03581; EC 3.1.11.5]
* recD (HO273_06160): exodeoxyribonuclease V subunit alpha [K03581; EC 3.1.11.5]
* HO273_09610: ATP-dependent RecD-like DNA helicase [K03581; EC 3.1.11.5]
* dnaE (HO273_11755): DNA polymerase III subunit alpha [K02337; EC 2.7.7.7]
* HO273_08360: DNA polymerase III subunit beta [K02338; EC 2.7.7.7]
* dnaX (HO273_04695): DNA polymerase III subunit gamma/tau [K02343; EC 2.7.7.7]
* holA (HO273_06785): DNA polymerase III subunit delta [K02340; EC 2.7.7.7]
* holB (HO273_01890): DNA polymerase III subunit delta' [K02341; EC 2.7.7.7]
* dnaQ (HO273_03525): DNA polymerase III subunit epsilon [K02342; EC 2.7.7.7]
* HO273_08640: hypothetical protein [K02342; EC 2.7.7.7]
* HO273_04235: DNA polymerase III subunit chi [K02339; EC 2.7.7.7]
* priA (HO273_08545): primosomal protein N' [K04066; EC 5.6.2.4]
* priB (HO273_12560): primosomal replication protein N [K02686]

The pathway described above: Homologous recombination - Ferrovum myxofaciens
KEGG pathway fmy03440
Class: Genetic Information Processing > Replication and repair
